L-valine biosynthesis in Algoriphagus boseongensis

Class: Amino-acid biosynthesis. Proteins placed by automatic annotation (unreviewed entries).

Sub-pathway: L-valine from pyruvate
Step 1 of 4: acetolactate synthase (EC 2.2.1.6). Genes: DFQ04_2294 (A0A4R6T9H3), DFQ04_2293 (A0A4R6T9T8)
  2 pyruvate + H(+) = (2S)-2-acetolactate + CO2 [RHEA:25249]
Step 3 of 4: dihydroxy-acid dehydratase (EC 4.2.1.9). Genes: ilvD (DFQ04_2292, A0A4R6T7S8)
  (2R,3R)-2,3-dihydroxy-3-methylpentanoate = (S)-3-methyl-2-oxopentanoate + H2O [RHEA:27694]
  (2R)-2,3-dihydroxy-3-methylbutanoate = 3-methyl-2-oxobutanoate + H2O [RHEA:24809]
Step 4 of 4: branched-chain-amino-acid transaminase (EC 2.6.1.42). Genes: DFQ04_1139 (A0A4R6T7Y1)
  L-leucine + 2-oxoglutarate = 4-methyl-2-oxopentanoate + L-glutamate [RHEA:18321]
  L-isoleucine + 2-oxoglutarate = (S)-3-methyl-2-oxopentanoate + L-glutamate [RHEA:24801]
  L-valine + 2-oxoglutarate = 3-methyl-2-oxobutanoate + L-glutamate [RHEA:24813]

Not placed at a step:
Other members. Genes: DFQ04_2295 (A0A4R6T6H1)
